Organism: Cognatiluteimonas weifangensis. Proteins placed by automatic annotation (unreviewed entries).

Sub-pathway: glutaryl-CoA from L-lysine
Step 6 of 6: dihydrolipoyllysine-residue succinyltransferase (EC 2.3.1.61). Genes: sucB (D0Y53_08895, A0A372DKY6)
  N(6)-[(R)-dihydrolipoyl]-L-lysyl-[protein] + succinyl-CoA = N(6)-[(R)-S(8)-succinyldihydrolipoyl]-L-lysyl-[protein] + CoA [RHEA:15213]

Pathway: L-lysine degradation via saccharopine pathway (amino-acid degradation) in Cognatiluteimonas weifangensis.
